Photosynthesis > photophosphorylation > photosystem I > PS-I complex > component PsaK
Amborella trichopoda, MapMan bin assignment (PLAZA 5.0)

Identifier: 1.1.4.2.11
Parent bin: Photosynthesis > photophosphorylation > photosystem I > PS-I complex

Genes assigned to this bin (1):
- ATR0681G400
